Organism: Actinidia chinensis
Source: MapMan bin assignment (PLAZA 5.0)

Genes assigned to this bin (1):
- Actinidia05888

MapMan bin: Multi-process regulation > circadian clock system > morning element regulation > activation factor (TCP20)
Identifier: 27.1.5.2
Parent bin: Multi-process regulation > circadian clock system > morning element regulation
